Glycerophospholipid metabolism in Agromyces albus

Class: Membrane lipid metabolism. Proteins placed by automatic annotation (unreviewed entries).

Member: glycerol-3-phosphate dehydrogenase [NAD(P)(+)] (EC 1.1.1.94); glycerol-3-phosphate dehydrogenase (NAD(+)) (EC 1.1.1.8). Genes: gpsA (ESP51_18355, A0A4V1QWT9)
  sn-glycerol 3-phosphate + NAD(+) = dihydroxyacetone phosphate + NADH + H(+) [RHEA:11092]
  sn-glycerol 3-phosphate + NADP(+) = dihydroxyacetone phosphate + NADPH + H(+) [RHEA:11096]
